Pathway: Monobactam biosynthesis - Rhodococcus sp. 008
KEGG pathway rhod00261
Organism: Rhodococcus sp. 008 (Prokaryotes > Bacteria > Actinomycetota > Rhodococcus)
Genes are placed on KEGG's reference pathway by orthology. The organism may not use every step.
Class: Metabolism > Biosynthesis of other secondary metabolites

Reactions
L-4-Hydroxyphenylglycine + L-Arginine + L-Serine => Nocardicin G. 5 ATP + 3 L-4-Hydroxyphenylglycine + L-Arginine + L-Serine + H2O <=> 5 AMP + 5 Diphosphate + Nocardicin G + L-4-Hydroxyphenylglycyl-L-arginine (R10880). Catalysed by MbtH protein: AOT96_15270.
L-Aspartate => 4-Phospho-L-aspartate. ATP + L-Aspartate <=> ADP + 4-Phospho-L-aspartate (R00480, EC 2.7.2.4). Catalysed by aspartate kinase: AOT96_12790.
Sulfate => Adenylyl sulfate. ATP + Sulfate <=> Diphosphate + Adenylyl sulfate (R00529, EC 2.7.7.4). Catalysed by bifunctional enzyme CysN/CysC: AOT96_11220, AOT96_18740, AOT96_30165; sulfate adenylyltransferase subunit 1: AOT96_28870; sulfate adenylyltransferase subunit 2: AOT96_11225, AOT96_18735, AOT96_28865, AOT96_30170.
Pyruvate + L-Aspartate 4-semialdehyde => (2S,4S)-4-Hydroxy-2,3,4,5-tetrahydrodipicolinate. L-Aspartate 4-semialdehyde + Pyruvate <=> (2S,4S)-4-Hydroxy-2,3,4,5-tetrahydrodipicolinate + H2O (R10147, EC 4.3.3.7). Catalysed by 4-hydroxy-tetrahydrodipicolinate synthase: AOT96_02460, AOT96_15110, AOT96_24000, AOT96_27380.
(2S,4S)-4-Hydroxy-2,3,4,5-tetrahydrodipicolinate => 2,3,4,5-Tetrahydrodipicolinate. 2,3,4,5-Tetrahydrodipicolinate + NAD+ + H2O <=> (2S,4S)-4-Hydroxy-2,3,4,5-tetrahydrodipicolinate + NADH + H+ (R04198, EC 1.17.1.8). Catalysed by 4-hydroxy-tetrahydrodipicolinate reductase: AOT96_23790.
(2S,4S)-4-Hydroxy-2,3,4,5-tetrahydrodipicolinate => 2,3,4,5-Tetrahydrodipicolinate. 2,3,4,5-Tetrahydrodipicolinate + NADP+ + H2O <=> (2S,4S)-4-Hydroxy-2,3,4,5-tetrahydrodipicolinate + NADPH + H+ (R04199, EC 1.17.1.8). Catalysed by 4-hydroxy-tetrahydrodipicolinate reductase: AOT96_23790.

Other genes on the map
AOT96_12795: aspartate-semialdehyde dehydrogenase [K00133; EC 1.2.1.11]
